Organism: Calamus simplicifolius
Source: MapMan bin assignment (PLAZA 5.0)

Genes assigned to this bin (4):
CALSI_Maker00021216, CALSI_Maker00015073, CALSI_Maker00049279, CALSI_Maker00041658

MapMan bin: Protein homeostasis > proteolysis > protease inhibitor activities > Bowman-Birk protease inhibitor
Identifier: 19.4.6.3
Parent bin: Protein homeostasis > proteolysis > protease inhibitor activities
